Chromatin organisation > chromatin structure > DNA bridging
Micromonas commoda, MapMan bin assignment (PLAZA 5.0)

Identifier: 12.1.2
Parent bin: Chromatin organisation > chromatin structure
Child terms with annotated genes: Chromatin organisation > chromatin structure > DNA bridging > linker histone (H1) (2)

Chromatin organisation > chromatin structure > DNA bridging > linker histone (H1) (2):
MCO01G620, MCO01G619
